A KEGG organism pathway
Organism: Fulvivirga maritima (Prokaryotes > Bacteria > Bacteroidota > Fulvivirga)
Projected from a reference pathway through KEGG orthologs, so not all of it need apply to this organism.

Reaction sequence 1:
1) beta-D-Glucose 6-phosphate => D-Glucono-1,5-lactone 6-phosphate. beta-D-Glucose 6-phosphate + NADP+ <=> D-Glucono-1,5-lactone 6-phosphate + NADPH + H+ (R02736, EC 1.1.1.363, 1.1.1.49). Catalysed by glucose-6-phosphate 1-dehydrogenase: zwf (LVD15_26620). Alternatively: beta-D-Glucose 6-phosphate + NAD+ <=> D-Glucono-1,5-lactone 6-phosphate + NADH + H+ (R10907, EC 1.1.1.363). Catalysed by glucose-6-phosphate 1-dehydrogenase: zwf.
2) D-Glucono-1,5-lactone 6-phosphate => 6-Phospho-D-gluconate. D-Glucono-1,5-lactone 6-phosphate + H2O <=> 6-Phospho-D-gluconate (R02035, EC 3.1.1.31). Catalysed by 6-phosphogluconolactonase: pgl (LVD15_26615); 6-phosphogluconolactonase: LVD15_23440.
3) 6-Phospho-D-gluconate => D-Ribulose 5-phosphate. 6-Phospho-D-gluconate + NADP+ <=> D-Ribulose 5-phosphate + CO2 + NADPH + H+ (R01528, EC 1.1.1.44). Catalysed by 6-phosphogluconate dehydrogenase: gndA (LVD15_26625). Alternatively: 6-Phospho-D-gluconate + NAD+ <=> D-Ribulose 5-phosphate + CO2 + NADH + H+ (R10221, EC 1.1.1.343). Catalysed by 6-phosphogluconate dehydrogenase: gndA.
4) D-Ribulose 5-phosphate <=> D-Xylulose 5-phosphate (R01529, EC 5.1.3.1). Catalysed by ribulose-phosphate 3-epimerase: rpe (LVD15_21865).
5) From the product of step 3: D-Ribulose 5-phosphate <=> D-Ribose 5-phosphate. D-Ribose 5-phosphate <=> D-Ribulose 5-phosphate (R01056, EC 5.3.1.6). Catalysed by ribose 5-phosphate isomerase B: rpiB (LVD15_05510), LVD15_26630.
6) D-Ribose 5-phosphate + D-Xylulose 5-phosphate <=> Sedoheptulose 7-phosphate + D-Glyceraldehyde 3-phosphate. Sedoheptulose 7-phosphate + D-Glyceraldehyde 3-phosphate <=> D-Ribose 5-phosphate + D-Xylulose 5-phosphate (R01641, EC 2.2.1.1). Catalysed by transketolase: LVD15_16040.
7) Sedoheptulose 7-phosphate + D-Glyceraldehyde 3-phosphate <=> D-Erythrose 4-phosphate + D-Fructose 6-phosphate (R08575, EC 2.2.1.2). Catalysed by transaldolase: fsa (LVD15_25880).
8) D-Erythrose 4-phosphate + D-Xylulose 5-phosphate <=> D-Fructose 6-phosphate + D-Glyceraldehyde 3-phosphate. D-Fructose 6-phosphate + D-Glyceraldehyde 3-phosphate <=> D-Erythrose 4-phosphate + D-Xylulose 5-phosphate (R01067, EC 2.2.1.1). Catalysed by transketolase: LVD15_16040.
9) D-Fructose 6-phosphate <=> alpha-D-Glucose 6-phosphate. alpha-D-Glucose 6-phosphate <=> D-Fructose 6-phosphate (R13199, EC 5.3.1.9). Catalysed by glucose-6-phosphate isomerase: pgi (LVD15_19805).
10) alpha-D-Glucose 6-phosphate <=> beta-D-Glucose 6-phosphate (R02739, EC 5.3.1.9). Catalysed by glucose-6-phosphate isomerase: pgi.

Reaction sequence 2:
1) D-Ribulose 5-phosphate + Formaldehyde <=> D-arabino-Hex-3-ulose 6-phosphate (R05338, EC 4.1.2.43). Catalysed by 3-hexulose-6-phosphate synthase: LVD15_04435.
2) D-arabino-Hex-3-ulose 6-phosphate <=> D-Fructose 6-phosphate (R05339, EC 5.3.1.27). Catalysed by 6-phospho-3-hexuloisomerase: hxlB (LVD15_04430).
3) D-Fructose 6-phosphate => D-Fructose 1,6-bisphosphate. ATP + D-Fructose 6-phosphate <=> ADP + D-Fructose 1,6-bisphosphate (R00756, EC 2.7.1.11). Catalysed by 6-phosphofructokinase 1: pfkA (LVD15_20570); ATP-dependent phosphofructokinase / diphosphate-dependent phosphofructokinase: LVD15_07430.
4) D-Fructose 1,6-bisphosphate <=> D-Glyceraldehyde 3-phosphate. D-Fructose 1,6-bisphosphate <=> Glycerone phosphate + D-Glyceraldehyde 3-phosphate (R01068, EC 4.1.2.13). Catalysed by fructose-bisphosphate aldolase, class II: fbaA (LVD15_05770).

Further reactions:
  2-Dehydro-3-deoxy-6-phospho-D-gluconate <=> D-Glyceraldehyde 3-phosphate + Pyruvate (R05605, EC 4.1.2.14). Catalysed by 2-dehydro-3-deoxyphosphogluconate aldolase / (4S)-4-hydroxy-2-oxoglutarate aldolase: LVD15_01705.
  D-Ribose 5-phosphate <=> 5-Phospho-alpha-D-ribose 1-diphosphate. ATP + D-Ribose 5-phosphate <=> AMP + 5-Phospho-alpha-D-ribose 1-diphosphate (R01049, EC 2.7.6.1). Catalysed by ribose-phosphate pyrophosphokinase: prs (LVD15_13365), LVD15_13575.
  2-Dehydro-3-deoxy-D-gluconate => 2-Dehydro-3-deoxy-6-phospho-D-gluconate. ATP + 2-Dehydro-3-deoxy-D-gluconate <=> ADP + 2-Dehydro-3-deoxy-6-phospho-D-gluconate (R01541, EC 2.7.1.45). Catalysed by 2-dehydro-3-deoxygluconokinase: LVD15_01700.
  D-Glyceraldehyde 3-phosphate => 3-Phospho-D-glycerate. D-Glyceraldehyde 3-phosphate + NADP+ + H2O <=> 3-Phospho-D-glycerate + NADPH + H+ (R01058, EC 1.2.1.9). Catalysed by glyceraldehyde-3-phosphate dehydrogenase (NADP+): LVD15_17215.
  D-Fructose 6-phosphate <=> D-Fructose 1,6-bisphosphate. Diphosphate + D-Fructose 6-phosphate <=> Orthophosphate + D-Fructose 1,6-bisphosphate (R00764, EC 2.7.1.90). Catalysed by ATP-dependent phosphofructokinase / diphosphate-dependent phosphofructokinase: LVD15_07430.
  D-Fructose 1,6-bisphosphate => D-Fructose 6-phosphate. D-Fructose 1,6-bisphosphate + H2O <=> D-Fructose 6-phosphate + Orthophosphate (R00762, EC 3.1.3.11). Catalysed by fructose-1,6-bisphosphatase I: fbp (LVD15_13085).
  alpha-D-Glucose 6-phosphate <=> beta-D-Fructose 6-phosphate (R02740, EC 5.3.1.9). Catalysed by glucose-6-phosphate isomerase: pgi.
  D-Gluconic acid => 6-Phospho-D-gluconate. ATP + D-Gluconic acid <=> ADP + 6-Phospho-D-gluconate (R01737, EC 2.7.1.12). Catalysed by gluconokinase: LVD15_16805.
  D-Glucono-1,5-lactone => D-Gluconic acid. D-Glucono-1,5-lactone + H2O <=> D-Gluconic acid (R01519, EC 3.1.1.17). Catalysed by gluconolactonase: LVD15_13790.
  alpha-D-Ribose 1-phosphate <=> D-Ribose 5-phosphate (R01057, EC 5.4.2.2). Catalysed by phosphoglucomutase: LVD15_16305.
  beta-D-Glucose <=> D-Glucono-1,5-lactone. beta-D-Glucose + NAD+ <=> D-Glucono-1,5-lactone + NADH + H+ (R01520, EC 1.1.1.47). Catalysed by glucose 1-dehydrogenase: LVD15_14270, LVD15_20850.
  beta-D-Glucose <=> D-Glucono-1,5-lactone. beta-D-Glucose + NADP+ <=> D-Glucono-1,5-lactone + NADPH + H+ (R01521, EC 1.1.1.47). Catalysed by glucose 1-dehydrogenase: LVD15_14270, LVD15_20850.
  2-Deoxy-D-ribose 5-phosphate <=> D-Glyceraldehyde 3-phosphate. 2-Deoxy-D-ribose 5-phosphate <=> D-Glyceraldehyde 3-phosphate + Acetaldehyde (R01066, EC 4.1.2.4). Catalysed by deoxyribose-phosphate aldolase: deoC (LVD15_05570).

The pathway described above: Pentose phosphate pathway - Fulvivirga maritima
KEGG pathway fmm00030
Class: Metabolism > Carbohydrate metabolism

The pentose phosphate pathway is a process of glucose turnover that produces NADPH as reducing equivalents and pentoses as essential parts of nucleotides. There are two different phases in the pathway. One is irreversible oxidative phase in which glucose-6P is converted to ribulose-5P by oxidative decarboxylation, and NADPH is generated. The other is reversible non-oxidative phase in which phosphorylated sugars are interconverted to generate xylulose-5P, ribulose-5P, and ribose-5P. Phosphoribosyl pyrophosphate (PRPP) formed from ribose-5P is an activated compound used in the biosynthesis of histidine and purine/pyrimidine nucleotides. This pathway map also shows the Entner-Doudoroff pathway where 6-P-gluconate is dehydrated and then cleaved into pyruvate and glyceraldehyde-3P.

Modules complete in this genome:
  Formaldehyde assimilation, ribulose monophosphate pathway (M00345)
  Pentose phosphate pathway (Pentose phosphate cycle) (M00004)
  PRPP biosynthesis, ribose-5P => PRPP (M00005)
  Pentose phosphate pathway, oxidative phase, glucose-6P => ribulose-5P (M00006)
  Pentose phosphate pathway, non-oxidative phase, fructose-6P => ribose-5P (M00007)
  Galacturonate degradation, bacteria, galacturonate => pyruvate + glyceraldehyde-3P (M00631)
